Tetrahydrofolate biosynthesis in Anaerocolumna jejuensis DSM 15929

Class: Cofactor biosynthesis. Proteins placed by automatic annotation (unreviewed entries).

Sub-pathway: 2-amino-4-hydroxy-6-hydroxymethyl-7,8-dihydropteridine diphosphate from 7,8-dihydroneopterin triphosphate
Step 3 of 4: dihydroneopterin aldolase (EC 4.1.2.25). Genes: SAMN02745136_05624 (A0A1M7D7Q8)
  7,8-dihydroneopterin = 6-hydroxymethyl-7,8-dihydropterin + glycolaldehyde [RHEA:10540]
Step 4 of 4: 2-amino-4-hydroxy-6-hydroxymethyldihydropteridine diphosphokinase (EC 2.7.6.3). Genes: SAMN02745136_05625 (A0A1M7D7N7)
  6-hydroxymethyl-7,8-dihydropterin + ATP = (7,8-dihydropterin-6-yl)methyl diphosphate + AMP + H(+) [RHEA:11412]

Sub-pathway: 7,8-dihydrofolate from 2-amino-4-hydroxy-6-hydroxymethyl-7,8-dihydropteridine diphosphate and 4-aminobenzoate
Step 1 of 2: dihydropteroate synthase (EC 2.5.1.15). Genes: SAMN02745136_05623 (A0A1M7D798)
  (7,8-dihydropterin-6-yl)methyl diphosphate + 4-aminobenzoate = 7,8-dihydropteroate + diphosphate [RHEA:19949]

Sub-pathway: 5,6,7,8-tetrahydrofolate from 7,8-dihydrofolate
Step 1 of 1: dihydrofolate reductase (EC 1.5.1.3). Genes: SAMN02745136_02952 (A0A1M6U1G9)
  (6S)-5,6,7,8-tetrahydrofolate + NADP(+) = 7,8-dihydrofolate + NADPH + H(+) [RHEA:15009]
